Gorai.004G063800 targets (part 2 of 2)
Gossypium raimondii, PlantRegMap

Method: promoter scan with the factor's binding motif, no further support

Genes with the motif in their promoter, continued:
Gorai.005G255800, Gorai.009G438000, Gorai.006G232600, Gorai.008G060400, Gorai.002G099100, Gorai.007G205500, Gorai.013G229400, Gorai.006G164500, Gorai.011G077400, Gorai.009G142800, Gorai.010G067900, Gorai.001G220900, Gorai.011G194100, Gorai.008G233800, Gorai.011G102500, Gorai.003G098300, Gorai.009G163300, Gorai.004G084000, Gorai.006G049000, Gorai.011G179100, Gorai.009G105000, Gorai.011G153300, Gorai.001G045700, Gorai.005G211200, Gorai.003G159300,
Gorai.005G158700, Gorai.010G010800, Gorai.005G009500, Gorai.003G082300, Gorai.001G005800, Gorai.013G143600, Gorai.004G263700, Gorai.011G001000, Gorai.008G079700, Gorai.002G200200, Gorai.003G064400, Gorai.009G316800, Gorai.001G240000, Gorai.008G194900, Gorai.013G238900, Gorai.004G218600, Gorai.011G292400, Gorai.009G233400, Gorai.001G180900, Gorai.001G050400, Gorai.002G085500, Gorai.004G265200, Gorai.002G101200, Gorai.011G173000, Gorai.005G231000,
Gorai.010G215700, Gorai.011G061400, Gorai.009G109800, Gorai.001G154800, Gorai.013G206200, Gorai.012G077900, Gorai.007G047000, Gorai.009G055400, Gorai.002G057500, Gorai.013G227700, Gorai.013G196600, Gorai.013G176500, Gorai.001G185500, Gorai.011G103600, Gorai.009G179500, Gorai.005G112400, Gorai.003G015400, Gorai.009G270700, Gorai.012G015500, Gorai.011G131600, Gorai.010G070100, Gorai.008G293600, Gorai.013G144600, Gorai.007G173300, Gorai.004G007100,
Gorai.013G235000, Gorai.002G186900, Gorai.002G069000, Gorai.011G186600, Gorai.002G144900, Gorai.007G285800, Gorai.011G124200, Gorai.003G186500, Gorai.003G019400, Gorai.011G160300, Gorai.001G275000, Gorai.007G309700, Gorai.007G341000, Gorai.012G165100, Gorai.009G416400, Gorai.011G002700, Gorai.005G211500, Gorai.004G163100, Gorai.002G078800, Gorai.004G225200, Gorai.008G216700, Gorai.012G143900, Gorai.006G043600, Gorai.011G185800, Gorai.005G193000,
Gorai.010G082100, Gorai.005G167400, Gorai.013G053200, Gorai.007G052300, Gorai.009G296300, Gorai.008G161200, Gorai.002G103100, Gorai.009G434600, Gorai.011G140100, Gorai.002G118200, Gorai.013G189600, Gorai.006G134900, Gorai.009G249000, Gorai.006G090300, Gorai.002G111600, Gorai.002G137100, Gorai.013G263700, Gorai.002G132100, Gorai.006G103800, Gorai.013G213100, Gorai.002G265300, Gorai.006G171200, Gorai.004G101800, Gorai.004G235500, Gorai.008G296300,
Gorai.004G134200, Gorai.010G239100, Gorai.011G058700, Gorai.008G231600, Gorai.001G011300, Gorai.001G094500, Gorai.005G102400, Gorai.011G220800, Gorai.001G059800, Gorai.004G093700, Gorai.005G073700, Gorai.009G303200, Gorai.009G075500, Gorai.007G374600, Gorai.009G237900, Gorai.011G015900, Gorai.006G239000, Gorai.004G208800, Gorai.011G050200, Gorai.013G086000, Gorai.011G118900, Gorai.002G211400, Gorai.006G005800, Gorai.011G112800, Gorai.010G020000,
Gorai.013G198400, Gorai.009G359700, Gorai.002G257100, Gorai.008G080600, Gorai.011G241900, Gorai.004G173700, Gorai.013G101900, Gorai.009G220300, Gorai.004G160500, Gorai.008G265000, Gorai.001G236600, Gorai.010G014300, Gorai.010G236900, Gorai.008G017700, Gorai.009G064100, Gorai.010G063500, Gorai.013G115700, Gorai.006G050100, Gorai.009G006900, Gorai.003G131300, Gorai.013G022700, Gorai.009G419300, Gorai.004G078400, Gorai.009G031700, Gorai.004G054200,
Gorai.009G249600, Gorai.005G004000, Gorai.011G199600, Gorai.009G301100, Gorai.004G126400, Gorai.010G219300, Gorai.008G258000, Gorai.008G028300, Gorai.009G390300, Gorai.005G253600, Gorai.007G337700, Gorai.006G259600, Gorai.001G219900, Gorai.011G137700, Gorai.011G113700, Gorai.011G267000, Gorai.009G368600, Gorai.009G405500, Gorai.008G055000, Gorai.008G162900, Gorai.006G107300, Gorai.003G129200, Gorai.009G372400, Gorai.008G099400, Gorai.007G347700,
Gorai.012G063600, Gorai.007G020600, Gorai.010G199500, Gorai.009G216000, Gorai.012G063000, Gorai.005G042800, Gorai.012G172700, Gorai.002G164100, Gorai.004G058800, Gorai.013G093600, Gorai.012G021700, Gorai.012G116100, Gorai.008G000900, Gorai.005G238700, Gorai.009G098700, Gorai.003G033000, Gorai.007G019600, Gorai.002G135600, Gorai.009G125800, Gorai.010G126500, Gorai.003G149000, Gorai.005G255600, Gorai.005G169800, Gorai.012G173700, Gorai.012G064200,
Gorai.001G175100, Gorai.001G036800, Gorai.001G240700, Gorai.007G028400, Gorai.008G146100, Gorai.004G076900, Gorai.001G124700, Gorai.006G228800, Gorai.007G088200, Gorai.006G222800, Gorai.004G218200, Gorai.006G184700, Gorai.013G151900, Gorai.011G150700, Gorai.003G059300, Gorai.001G102000, Gorai.011G059700, Gorai.005G169000, Gorai.007G233500, Gorai.013G138000, Gorai.009G209600, Gorai.001G204500, Gorai.010G203700, Gorai.005G086200, Gorai.003G075800,
Gorai.001G092000, Gorai.013G165800, Gorai.010G219700, Gorai.013G097200, Gorai.009G282100, Gorai.007G329700, Gorai.006G199000, Gorai.007G362400, Gorai.003G071800, Gorai.009G303400, Gorai.010G172300, Gorai.009G034700, Gorai.008G044400, Gorai.009G382300, Gorai.005G209100, Gorai.009G154400, Gorai.005G093700, Gorai.007G003100, Gorai.007G007900, Gorai.013G265900, Gorai.009G224400, Gorai.013G219400, Gorai.008G031000, Gorai.013G075400, Gorai.011G187200,
Gorai.011G293900, Gorai.010G077400, Gorai.006G031200, Gorai.012G096400, Gorai.N001500, Gorai.008G195000, Gorai.002G124400, Gorai.004G067600, Gorai.001G144900, Gorai.007G179700, Gorai.005G059200, Gorai.003G019300, Gorai.003G064100, Gorai.013G083500, Gorai.001G098300, Gorai.001G121000, Gorai.011G233800, Gorai.011G174000, Gorai.006G101400, Gorai.006G032600, Gorai.007G003200, Gorai.010G229100, Gorai.003G142700, Gorai.003G046100, Gorai.001G011900,
Gorai.009G185200, Gorai.005G234900, Gorai.002G220000, Gorai.002G074400, Gorai.002G070200, Gorai.004G014700, Gorai.009G297600, Gorai.011G048100, Gorai.007G244900, Gorai.011G124500, Gorai.012G185000, Gorai.013G145900, Gorai.002G135100, Gorai.005G175900, Gorai.011G212000, Gorai.007G038600, Gorai.007G152500, Gorai.007G300900, Gorai.005G113000, Gorai.001G179300, Gorai.013G023300, Gorai.008G268500, Gorai.006G253100, Gorai.013G147300, Gorai.010G018200,
Gorai.005G079400, Gorai.009G253100, Gorai.004G182300, Gorai.001G112200, Gorai.001G239600, Gorai.005G208300, Gorai.008G113500, Gorai.008G090000, Gorai.003G159600, Gorai.006G233600, Gorai.005G006500, Gorai.005G191700, Gorai.002G101100, Gorai.011G204600, Gorai.011G087800, Gorai.004G240400, Gorai.004G226200, Gorai.007G028700, Gorai.002G138100, Gorai.006G122000, Gorai.008G139100, Gorai.007G263800, Gorai.002G166700, Gorai.002G139200, Gorai.003G095400,
Gorai.001G196800, Gorai.004G028200, Gorai.003G178800, Gorai.007G116800, Gorai.004G094900, Gorai.005G043100, Gorai.010G134400, Gorai.005G109900, Gorai.013G159000, Gorai.005G040400, Gorai.008G009200, Gorai.007G370900, Gorai.009G191900, Gorai.007G246200, Gorai.010G083000, Gorai.013G208900, Gorai.002G256300, Gorai.004G114300, Gorai.003G117600, Gorai.009G403000, Gorai.001G241000, Gorai.007G333600, Gorai.003G128400, Gorai.008G037600, Gorai.011G054600,
Gorai.008G091700, Gorai.011G208100, Gorai.004G031000, Gorai.013G129200, Gorai.013G044500, Gorai.009G021300, Gorai.013G187000, Gorai.009G173700, Gorai.002G252200, Gorai.002G216200, Gorai.005G234200, Gorai.009G021100, Gorai.009G441100, Gorai.009G048500, Gorai.009G399100, Gorai.013G266300, Gorai.005G060800, Gorai.005G097800, Gorai.007G198400, Gorai.009G250700, Gorai.010G052500, Gorai.013G234200, Gorai.001G133600, Gorai.011G122400, Gorai.013G098900,
Gorai.008G025400, Gorai.013G149900, Gorai.007G146900, Gorai.004G083800, Gorai.009G282200, Gorai.002G254500, Gorai.002G000300, Gorai.007G196000, Gorai.001G169300, Gorai.006G260000, Gorai.008G177000, Gorai.005G126700, Gorai.010G116200, Gorai.001G033500, Gorai.002G088300, Gorai.011G089000, Gorai.011G081700, Gorai.013G146100, Gorai.008G139400, Gorai.002G248700, Gorai.008G101500, Gorai.008G183700, Gorai.009G376800, Gorai.002G181900, Gorai.002G118100,
Gorai.006G037600, Gorai.006G234900, Gorai.001G267200, Gorai.009G210300, Gorai.007G240800, Gorai.001G188600, Gorai.010G193600, Gorai.011G283800, Gorai.011G087500, Gorai.011G133600, Gorai.007G097000, Gorai.010G047700, Gorai.011G061500, Gorai.009G175300, Gorai.004G285800, Gorai.005G022700, Gorai.010G141300, Gorai.004G221600, Gorai.007G152300, Gorai.013G113200, Gorai.006G202700, Gorai.003G169900, Gorai.010G137300, Gorai.008G254400, Gorai.013G092000,
Gorai.011G045700, Gorai.010G016000, Gorai.009G426200, Gorai.012G082900, Gorai.011G031900, Gorai.010G109700, Gorai.009G044200, Gorai.011G212400, Gorai.002G132800, Gorai.006G243000, Gorai.011G029400, Gorai.007G040400, Gorai.013G124000, Gorai.010G100100, Gorai.010G218800, Gorai.005G163700, Gorai.011G036200, Gorai.009G147400, Gorai.004G085700, Gorai.007G295900, Gorai.009G160100, Gorai.010G181700, Gorai.011G228400, Gorai.006G213100, Gorai.006G015900,
Gorai.011G077800, Gorai.012G167200, Gorai.009G015700, Gorai.009G001000, Gorai.001G062000, Gorai.013G089600, Gorai.005G189000, Gorai.003G163900, Gorai.011G113800, Gorai.009G367900, Gorai.005G183200, Gorai.006G055800, Gorai.006G140400, Gorai.006G058400, Gorai.005G110000, Gorai.007G157200, Gorai.011G213700, Gorai.007G353000, Gorai.007G131200, Gorai.004G106400, Gorai.007G199000, Gorai.005G114500, Gorai.011G240600, Gorai.009G183200, Gorai.013G046500,
Gorai.003G033100, Gorai.006G085400, Gorai.008G005500, Gorai.003G128100, Gorai.001G033700, Gorai.004G060600, Gorai.009G142500, Gorai.011G078700, Gorai.009G152800, Gorai.005G237700, Gorai.001G262300, Gorai.005G201300, Gorai.001G260200, Gorai.008G048100, Gorai.004G115300, Gorai.010G142300, Gorai.008G100600, Gorai.007G224800, Gorai.005G076300, Gorai.010G175800, Gorai.004G273200, Gorai.007G033900, Gorai.005G148100, Gorai.009G097100, Gorai.006G157900,
Gorai.010G051900, Gorai.003G066400, Gorai.007G055900, Gorai.007G010600, Gorai.004G277800, Gorai.008G283500, Gorai.008G109400, Gorai.002G082500, Gorai.002G101300, Gorai.009G101700, Gorai.008G067100, Gorai.007G258400, Gorai.003G135500, Gorai.005G138800, Gorai.004G052100, Gorai.007G321900, Gorai.009G053100, Gorai.011G041800, Gorai.001G077700, Gorai.008G007000, Gorai.007G014900, Gorai.008G064200, Gorai.004G215200, Gorai.009G220200, Gorai.007G100900,
Gorai.004G110800, Gorai.009G088300, Gorai.001G069700, Gorai.001G182500, Gorai.006G072300, Gorai.011G129500, Gorai.003G121300, Gorai.009G431200, Gorai.005G241400, Gorai.011G224000, Gorai.004G058300, Gorai.012G031400, Gorai.012G081800, Gorai.004G244100, Gorai.002G249100, Gorai.009G009500, Gorai.004G245000, Gorai.001G050800, Gorai.011G002600, Gorai.001G111400, Gorai.011G200100, Gorai.008G087200, Gorai.011G133800, Gorai.006G236600, Gorai.002G243800,
Gorai.008G093600, Gorai.002G226500, Gorai.011G005500, Gorai.003G112700, Gorai.010G243500, Gorai.007G247500, Gorai.002G029000, Gorai.008G272300, Gorai.006G061700, Gorai.008G021500, Gorai.007G164700, Gorai.001G255300, Gorai.008G188000, Gorai.003G025500, Gorai.009G061600, Gorai.003G120500, Gorai.007G374800, Gorai.013G109400, Gorai.004G110100, Gorai.008G222400, Gorai.013G107700, Gorai.008G249600, Gorai.013G071300, Gorai.008G165800, Gorai.009G413200,
Gorai.008G121100, Gorai.001G068300, Gorai.002G239400, Gorai.006G070500, Gorai.007G117200, Gorai.013G126100, Gorai.006G179800, Gorai.011G266800, Gorai.007G293500, Gorai.004G108100, Gorai.002G233800, Gorai.008G180600, Gorai.009G358100, Gorai.001G052700, Gorai.002G174100, Gorai.011G025000, Gorai.005G139000, Gorai.007G302200, Gorai.005G006900, Gorai.003G062200, Gorai.002G096400, Gorai.008G000700, Gorai.008G004000, Gorai.004G180200, Gorai.006G008800,
Gorai.010G163600, Gorai.009G166800, Gorai.006G003100, Gorai.001G176500, Gorai.008G275400, Gorai.009G367300, Gorai.005G230500, Gorai.003G089700, Gorai.004G160400, Gorai.009G235500, Gorai.011G005600, Gorai.008G269900, Gorai.004G173300, Gorai.008G149500, Gorai.007G006300, Gorai.001G203200, Gorai.007G336600, Gorai.009G300000, Gorai.011G180900, Gorai.013G158700, Gorai.004G187800, Gorai.008G171600, Gorai.005G159700, Gorai.013G172200, Gorai.011G284300,
Gorai.008G077000, Gorai.008G167400, Gorai.013G073400, Gorai.010G025800, Gorai.013G091200, Gorai.013G258700, Gorai.009G262200, Gorai.010G144600, Gorai.010G128100, Gorai.004G021100, Gorai.009G027000, Gorai.003G093100, Gorai.012G066100, Gorai.009G273800, Gorai.006G141900, Gorai.003G172700, Gorai.004G025300, Gorai.012G034500, Gorai.009G103000, Gorai.009G003400, Gorai.007G058800, Gorai.001G107000, Gorai.003G088400, Gorai.001G091100, Gorai.008G147900,
Gorai.013G159600, Gorai.009G221400, Gorai.008G096300, Gorai.012G080900, Gorai.005G237500, Gorai.004G236600, Gorai.001G132400, Gorai.005G113500, Gorai.012G097000, Gorai.001G070700, Gorai.009G329500, Gorai.004G004700, Gorai.013G019800, Gorai.011G037000, Gorai.004G018100, Gorai.001G034700, Gorai.006G244400, Gorai.013G029000, Gorai.009G186600, Gorai.001G184600, Gorai.012G084500, Gorai.007G135300, Gorai.009G094700, Gorai.005G082700, Gorai.010G072900,
Gorai.008G267600, Gorai.009G162800, Gorai.010G019100, Gorai.011G077600, Gorai.009G289000, Gorai.013G032700, Gorai.009G427800, Gorai.011G110300, Gorai.007G252500, Gorai.006G055700, Gorai.002G080700, Gorai.011G059100, Gorai.001G177700, Gorai.010G091700, Gorai.002G054300, Gorai.005G061700, Gorai.008G024800, Gorai.012G061200, Gorai.003G081600, Gorai.011G294500, Gorai.001G093100, Gorai.010G162400, Gorai.001G179400, Gorai.002G182600, Gorai.005G196900,
Gorai.011G179000, Gorai.006G057100, Gorai.008G151600, Gorai.006G183600, Gorai.007G092400, Gorai.002G034800, Gorai.001G043700, Gorai.005G197500, Gorai.004G272500, Gorai.001G248400, Gorai.004G070800, Gorai.013G004400, Gorai.004G219200, Gorai.008G136800, Gorai.009G113500, Gorai.003G015100, Gorai.001G118700, Gorai.009G019900, Gorai.010G092900, Gorai.008G144100, Gorai.003G036000, Gorai.013G010700, Gorai.013G253600, Gorai.004G107600, Gorai.009G295500,
Gorai.008G274800, Gorai.004G075500, Gorai.006G241300, Gorai.008G181200, Gorai.009G061700, Gorai.006G198300, Gorai.011G162300, Gorai.012G184100, Gorai.005G075700, Gorai.008G164400, Gorai.011G037800, Gorai.N016700, Gorai.009G179100, Gorai.001G114300, Gorai.011G190700, Gorai.009G381400, Gorai.003G028500, Gorai.009G027100, Gorai.010G205500, Gorai.010G153900, Gorai.004G220200, Gorai.008G112800, Gorai.001G052500, Gorai.003G147900, Gorai.005G045100,
Gorai.008G278600, Gorai.007G331500, Gorai.013G038500, Gorai.009G172600, Gorai.010G093200, Gorai.010G047100, Gorai.011G133500, Gorai.007G075900, Gorai.011G279900, Gorai.009G325100, Gorai.002G020700, Gorai.005G179400, Gorai.007G244000, Gorai.009G026700, Gorai.006G217400, Gorai.012G181800, Gorai.011G109100, Gorai.002G245300, Gorai.005G156900, Gorai.007G316500, Gorai.006G027600, Gorai.N002200, Gorai.013G259800, Gorai.006G024900, Gorai.005G178700,
Gorai.001G002900, Gorai.009G358600, Gorai.009G388500, Gorai.011G276700, Gorai.006G066800, Gorai.011G022800, Gorai.005G266900, Gorai.004G219100, Gorai.006G162700, Gorai.004G149100, Gorai.009G346100, Gorai.006G141800, Gorai.004G207200, Gorai.011G040200, Gorai.009G094600, Gorai.011G063800, Gorai.010G163400, Gorai.007G056900, Gorai.009G177600, Gorai.009G138600, Gorai.003G085200, Gorai.004G270800, Gorai.007G200900, Gorai.N015100, Gorai.013G084000,
Gorai.007G289600, Gorai.011G113200, Gorai.011G110000, Gorai.007G046900, Gorai.002G100400, Gorai.009G341900, Gorai.006G020500, Gorai.008G167300, Gorai.003G175100, Gorai.007G275800, Gorai.004G196800, Gorai.009G188200, Gorai.001G129700, Gorai.005G141800, Gorai.006G071200, Gorai.004G058600, Gorai.001G052900, Gorai.006G176200, Gorai.004G022200, Gorai.002G076800, Gorai.007G160300, Gorai.010G131400, Gorai.009G211100, Gorai.007G048500
